MapMan bin: Vesicle trafficking > post-Golgi trafficking > clathrin coated vesicle (CCV) machinery > CCV accessory factor activities > clathrin uncoating protein (AUL)
Species: Calamus simplicifolius
Database: MapMan bin assignment (PLAZA 5.0)
Identifier: 22.3.1.8.4
Parent bin: Vesicle trafficking > post-Golgi trafficking > clathrin coated vesicle (CCV) machinery > CCV accessory factor activities

Genes assigned to this bin (8):
CALSI_Maker00028381, CALSI_Maker00048739, CALSI_Maker00049184, CALSI_Maker00050872, CALSI_Maker00034978, CALSI_Maker00036000, CALSI_Maker00033704, CALSI_Maker00033708
